Glycerolipid metabolism in Halobacterium hubeiense
Subsystem of KBase model GCF_001488575.1, a genome-scale metabolic model of Halobacterium hubeiense. It holds 4 reactions and 13 genes.
The model file names no subsystems; reactions are grouped by the subsystem or pathway that their identifiers have in BiGG, VMH, KEGG or MetaCyc, so a group may be only a fragment of its pathway.

reaction | equation | compartment | EC | gene rule | PMID
rxn00762_c0: glycerol:NAD+ 2-oxidoreductase | NAD + Glycerol <-> NADH + H+ + Glycerone | cytosol | 1.1.1.6 | HHUB_RS11735 and HHUB_RS07470 | -
rxn00615_c0: ATP:glycerol 3-phosphotransferase | ATP + Glycerol <-> ADP + H+ + Glycerol-3-phosphate | cytosol | 2.7.1.30 | glpK [HHUB_RS09485] | -
rxn00763_c0: Glycerol:NAD+ oxidoreductase | NAD + Glycerol <-> NADH + H+ + D-Glyceraldehyde | cytosol | 1.1.1.-, 1.1.1.1, 1.1.1.21 | HHUB_RS02860 and HHUB_RS07740 and HHUB_RS13385 and HHUB_RS06710 and HHUB_RS00685 and HHUB_RS15355 and HHUB_RS09670 | -
rxn01286_c0: D-Glyceraldehyde:NAD+ oxidoreductase | H2O + NAD + D-Glyceraldehyde -> NADH + 2 H+ + Glycerate | cytosol | 1.2.1.3 | HHUB_RS06755 and xacF [HHUB_RS13240] and HHUB_RS09460 | -